LOC107407717 targets
Ziziphus jujuba, PlantRegMap

Product: myb-related protein 306
Method: promoter motif matches that lie in conserved elements or pass the FunTFBS conservation filter

Targets with a functional binding site (FunTFBS) (34):
LOC107404594, LOC107406287, LOC107406703, LOC107407426, LOC107407528, LOC107409360, LOC107410607, LOC107412119, LOC107412277, LOC107412479, LOC107413778, LOC107416194, LOC107418634, LOC107418853, LOC107419004, LOC107419049, LOC107420173, LOC107420570, LOC107420757, LOC107423431, LOC107425326, LOC107428225, LOC107428384, LOC107428492, LOC107429333,
LOC107431058, LOC107432091, LOC107432098, LOC107432338, LOC107433056, LOC107433712, LOC107434425, LOC107435830, LOC107435962

Targets with a motif in a conserved element (298):
LOC107403266, LOC107403527, LOC107403617, LOC107403752, LOC107403808, LOC107403809, LOC107403979, LOC107404135, LOC107404213, LOC107404341, LOC107404349, LOC107404359, LOC107404361, LOC107404391, LOC107404484, LOC107404590, LOC107404626, LOC107404649, LOC107404764, LOC107404837, LOC107405086, LOC107405111, LOC107405112, LOC107405618, LOC107405648,
LOC107405662, LOC107405752, LOC107405807, LOC107405835, LOC107406069, LOC107406133, LOC107406203, LOC107406223, LOC107406264, LOC107406371, LOC107406404, LOC107406408, LOC107406430, LOC107406686, LOC107407076, LOC107407081, LOC107407124, LOC107407424, LOC107407433, LOC107407453, LOC107407472, LOC107407647, LOC107407660, LOC107409333, LOC107410235,
LOC107410267, LOC107410283, LOC107410289, LOC107410299, LOC107410345, LOC107410357, LOC107410466, LOC107410525, LOC107410557, LOC107410634, LOC107410677, LOC107410704, LOC107410922, LOC107410944, LOC107411075, LOC107411124, LOC107411250, LOC107411351, LOC107411494, LOC107411556, LOC107411586, LOC107411692, LOC107411746, LOC107411762, LOC107411810,
LOC107411830, LOC107411978, LOC107411992, LOC107412106, LOC107412110, LOC107412307, LOC107412313, LOC107412471, LOC107412473, LOC107412953, LOC107413241, LOC107413407, LOC107413634, LOC107413639, LOC107413652, LOC107413687, LOC107413720, LOC107414001, LOC107414273, LOC107414399, LOC107414488, LOC107414540, LOC107414633, LOC107414662, LOC107414849,
LOC107414868, LOC107414995, LOC107415044, LOC107415049, LOC107415054, LOC107415086, LOC107415112, LOC107415121, LOC107415130, LOC107415143, LOC107415309, LOC107415348, LOC107415375, LOC107415548, LOC107415710, LOC107415929, LOC107415950, LOC107416163, LOC107416293, LOC107416504, LOC107416521, LOC107416539, LOC107416559, LOC107416662, LOC107416839,
LOC107417110, LOC107417178, LOC107417303, LOC107417359, LOC107417519, LOC107417669, LOC107417739, LOC107417767, LOC107417816, LOC107417971, LOC107418092, LOC107418172, LOC107418234, LOC107418306, LOC107418703, LOC107418745, LOC107419014, LOC107419070, LOC107419193, LOC107419195, LOC107419351, LOC107419419, LOC107419901, LOC107419936, LOC107420125,
LOC107420133, LOC107420329, LOC107420484, LOC107420540, LOC107420563, LOC107420633, LOC107420795, LOC107420849, LOC107420865, LOC107420888, LOC107421178, LOC107421231, LOC107421353, LOC107421391, LOC107421472, LOC107421595, LOC107421796, LOC107422191, LOC107422232, LOC107422365, LOC107422368, LOC107422410, LOC107422508, LOC107422860, LOC107422861,
LOC107422864, LOC107422986, LOC107423071, LOC107423231, LOC107423244, LOC107423296, LOC107423302, LOC107423345, LOC107423518, LOC107423522, LOC107423681, LOC107423733, LOC107423762, LOC107423780, LOC107423832, LOC107423860, LOC107424159, LOC107424333, LOC107424375, LOC107424376, LOC107424379, LOC107424539, LOC107424693, LOC107424749, LOC107424796,
LOC107424881, LOC107424887, LOC107424992, LOC107425076, LOC107425155, LOC107425203, LOC107425266, LOC107425289, LOC107425471, LOC107425497, LOC107425527, LOC107425633, LOC107426196, LOC107426206, LOC107426267, LOC107426297, LOC107426340, LOC107426543, LOC107426624, LOC107426763, LOC107427173, LOC107427206, LOC107427411, LOC107427561, LOC107427626,
LOC107427716, LOC107427840, LOC107427848, LOC107428059, LOC107428167, LOC107428211, LOC107428229, LOC107428304, LOC107428317, LOC107428420, LOC107428485, LOC107428841, LOC107428998, LOC107429162, LOC107429220, LOC107429328, LOC107429424, LOC107429439, LOC107429462, LOC107429517, LOC107429521, LOC107429602, LOC107429603, LOC107429604, LOC107429647,
LOC107429914, LOC107429978, LOC107430049, LOC107430293, LOC107430299, LOC107430322, LOC107430614, LOC107430627, LOC107430836, LOC107430998, LOC107431013, LOC107431261, LOC107431262, LOC107431311, LOC107431488, LOC107431559, LOC107431675, LOC107431721, LOC107431753, LOC107431821, LOC107431845, LOC107431851, LOC107431919, LOC107432355, LOC107432541,
LOC107433181, LOC107433222, LOC107433600, LOC107433631, LOC107433732, LOC107433793, LOC107433863, LOC107434002, LOC107434016, LOC107434020, LOC107434237, LOC107434608, LOC107434615, LOC107434623, LOC107434780, LOC107434984, LOC107434985, LOC107435098, LOC107435324, LOC107435342, LOC107435381, LOC107435537, TRNAM-CAU
